Protein lipoylation via endogenous pathway in Arachis duranensis

Class: Protein modification. Proteins placed by automatic annotation (unreviewed entries).

Sub-pathway: protein N(6)-(lipoyl)lysine from octanoyl-[acyl-carrier-protein]
Step 2 of 2: lipoyl synthase (EC 2.8.1.8). Genes: LOC107462167 (A0A6P4B4Q5), LOC107467527 (A0A6P4C3J2)
  [[Fe-S] cluster scaffold protein carrying a second [4Fe-4S](2+) cluster] + N(6)-octanoyl-L-lysyl-[protein] + 2 oxidized [2Fe-2S]-[ferredoxin] + 2 S-adenosyl-L-methionine + 4 H(+) = [[Fe-S] cluster scaffold protein] + N(6)-[(R)-dihydrolipoyl]-L-lysyl-[protein] + 4 Fe(3+) + 2 hydrogen sulfide + 2 5'-deoxyadenosine + 2 L-methionine + 2 reduced [2Fe-2S]-[ferredoxin] [RHEA:16585]

Not placed at a step:
Other members. Genes: LOC107467587 (A0A6P4C3L8), LOC107494219 (A0A6P5MBY2), LOC107468864 (A0A6P5MZ71), LOC107473383 (A0A6P5N6B6)
